Phospholipid metabolism in Tepidimonas sediminis

Class: Lipid metabolism. Proteins placed by automatic annotation (unreviewed entries).

Member: acyl phosphate:glycerol-3-phosphate acyltransferase (EC 2.3.1.275). Genes: plsY (Tsedi_00835, A0A554WSH2)
  an acyl phosphate + sn-glycerol 3-phosphate = a 1-acyl-sn-glycero-3-phosphate + phosphate [RHEA:34075]
Member: phosphate acyltransferase (EC 2.3.1.274). Genes: plsX (Tsedi_01295, A0A554WQ55)
  a fatty acyl-[ACP] + phosphate = an acyl phosphate + holo-[ACP] [RHEA:42292]
